# Chromatin organisation > nucleosome remodeling > SWR1 chromatin remodeling complex > component SWC6

Organism: Oryza sativa ssp. indica
Source: MapMan bin assignment (PLAZA 5.0)

Genes assigned to this bin (1):
- OsR498G0306012500.01

Identifier: 12.4.4.3
Parent bin: Chromatin organisation > nucleosome remodeling > SWR1 chromatin remodeling complex
